One subsystem of 2786956.3 (emmamglass/ProbioticsAndWomensHealth), a genome-scale metabolic model of Phocaeicola faecalis: 16 reactions and 21 genes.
The model file names no subsystems; reactions are grouped by the subsystem or pathway that their identifiers have in BiGG, VMH, KEGG or MetaCyc, so a group may be only a fragment of its pathway.
The model names genes by KEGG entries, such as mig:Metig_1758. These are probably homologs, not this organism's own genes.

1. Molybdenum Cofactor Biosynthesis Protein 1, EC 4.1.99.18
   H2O + GTP → 8-amino-2,12,12-trihydroxy-4,4a,5a,6,9,10,11,11a,12,12a-decahydro-[1,3,2]dioxaphosphinino[4',5':5,6]pyrano[3,2-g]pteridine 2-oxide + PPi + H+  (cytosol)
   Genes: mig:Metig_1758 or aho:Ahos_1276 or pub:SAR11_0763 or cpas:Clopa_0993 or mtuh:I917_06110 or ded:DHBDCA_p1634

2. Aminodeoxychorismate Synthase, EC 2.6.1.85
   L-Glutamine + Chorismate ⇌ ADC + L-Glutamate  (cytosol)
   Genes: bvu:BVU_2233

3. 7,8-dihydrofolate synthetase, EC 6.3.2.12, 6.3.2.17
   ATP + L-Glutamate + Dihydropteroate → Dihydrofolate + ADP + Phosphate + H+  (cytosol)
   Genes: bvu:BVU_2328 or erm:EYR00_09860

4. Aminodeoxychorismate Lyase, EC 4.1.3.38
   ADC → Pyruvate + H+ + ABEE  (cytosol)
   Genes: bvu:BVU_2234

5. (2-amino-4-hydroxy-7,8-dihydropteridin-6-yl)methyl-diphosphate:4-aminobenzoate 2-amino-4-hydroxydihydropteridine-6-methenyltransferase, EC 2.5.1.15
   ABEE + 2-Amino-4-hydroxy-6-hydroxymethyl-7-8-dihydropteridinediphosphate → Dihydropteroate + PPi  (cytosol)
   Genes: bth:BT_3646

6. 2-Amino-4-hydroxy-6-hydroxymethyl-7,8-dihydropteridine:4-, EC 2.5.1.15
   6-hydroxymethyl dihydropterin + ABEE ⇌ H2O + Dihydropteroate  (cytosol)
   Genes: bth:BT_3646

7. Gtp 8,9-Hydrolase, EC 3.5.4.16
   H2O + GTP → Formamidopyrimidine nucleoside triphosphate + H+  (cytosol)
   Genes: wsu:WS2117 or gmo:NCTC11323_00860 or bvu:BVU_0464

8. Formamidopyrimidine Nucleoside Triphosphate Amidohydrolase, EC 3.5.4.16
   H2O + Formamidopyrimidine nucleoside triphosphate ⇌ 2,5-Diaminopyrimidine nucleoside triphosphate + Formate + H+  (cytosol)
   Genes: wsu:WS2117 or gmo:NCTC11323_00860 or bvu:BVU_0464

9. 2,5-Diaminopyrimidine Nucleoside Triphosphate Mutase, EC 3.5.4.16
   2,5-Diaminopyrimidine nucleoside triphosphate ⇌ 2,5-Diamino-6-(5'-triphosphoryl-3',4'-trihydroxy-2'-oxopentyl)- amino-4-oxopyrimidine  (cytosol)
   Genes: wsu:WS2117 or gmo:NCTC11323_00860 or bvu:BVU_0464

10. 2-Amino-4-Hydroxy-6-(Erythro-1,2,3-Trihydroxypropyl) Dihydropteridine Triphosphate Hydrolase, EC 3.5.4.16
   2,5-Diamino-6-(5'-triphosphoryl-3',4'-trihydroxy-2'-oxopentyl)- amino-4-oxopyrimidine → H2O + 7,8-Dihydroneopterin 3'-triphosphate  (cytosol)
   Genes: wsu:WS2117 or gmo:NCTC11323_00860 or bvu:BVU_0464

11. 2-Amino-4-Hydroxy-6-(Erythro-1,2,3-Trihydroxypropyl) Dihydropteridine Triphosphate Phosphohydrolase (Alkaline Optimum), EC 3.1.3.1
   7,8-Dihydroneopterin 3'-triphosphate + 3 H2O → Dihydroneopterin + 3 Phosphate + 2 H+  (cytosol)
   Genes: bvu:BVU_1493 or llm:llmg_1854

12. Dihydroneopterin Aldolase, EC 4.1.2.25
   Dihydroneopterin ⇌ Glycolaldehyde + 6-hydroxymethyl dihydropterin  (cytosol)
   Genes: bvu:BVU_0005

13. 2-amino-4-hydroxy-6-hydroxymethyldihydropteridine diphosphokinase, EC 2.7.6.3
   ATP + 6-hydroxymethyl dihydropterin ⇌ AMP + 2 H+ + 2-Amino-4-hydroxy-6-hydroxymethyl-7-8-dihydropteridinediphosphate  (cytosol)
   Genes: bdh:GV66_17935

14. 2-Amino-4-Hydroxy-6-(Erythro-1,2,3-Trihydroxypropyl) Dihydropteridine Triphosphate Lyase, EC 4.2.3.12
   7,8-Dihydroneopterin 3'-triphosphate ⇌ 6-Pyruvoyltetrahydropterin + Triphosphate  (cytosol)
   Genes: bxy:BXY_24500 or bvu:BVU_2082

15. 7,8-Dihydroneopterin 3'-Triphosphate Acetaldehyde-Lyase (6-Carboxy-5,6,7,8-Tetrahydropterin And Triphosphate-Forming), EC 4.1.2.50
   H2O + 7,8-Dihydroneopterin 3'-triphosphate ⇌ 2-amino-4-oxo-3,4,5,6,7,8-hexahydropteridine-6-carboxylate + H+ + Acetaldehyde + Triphosphate  (cytosol)
   Genes: bxy:BXY_24500 or bvu:BVU_2082

16. 7-carboxy-7-carbaguanine:ammonia ligase (ADP-forming), EC 6.3.4.20
   2-amino-4-oxo-4,7-dihydro-3H-pyrrolo[2,3-d]pyrimidine-5-carboxylate + ATP + NH3 → 7-Cyano-7-deazaguanine + H2O + ADP + Phosphate + H+  (cytosol)
   Genes: bdo:EL88_04140

Genes: mig:Metig_1758, aho:Ahos_1276, pub:SAR11_0763, cpas:Clopa_0993, mtuh:I917_06110, ded:DHBDCA_p1634, bth:BT_3646, bvu:BVU_1493, llm:llmg_1854, bvu:BVU_2328, erm:EYR00_09860, bvu:BVU_2233, bdh:GV66_17935, wsu:WS2117, gmo:NCTC11323_00860, bvu:BVU_0464, bxy:BXY_24500, bvu:BVU_2082, bvu:BVU_0005, bvu:BVU_2234, bdo:EL88_04140

Subsystem: Folate biosynthesis